A KEGG organism pathway
Organism: Salinispora tropica (Prokaryotes > Bacteria > Actinomycetota > Salinispora)
Genes are placed on KEGG's reference pathway by orthology. The organism may not use every step.

## Reaction sequence 1
1. D-Glucose 1-phosphate => dTDP-glucose. dTTP + D-Glucose 1-phosphate <=> Diphosphate + dTDP-glucose (R02328, EC 2.7.7.24). Catalysed by glucose-1-phosphate thymidylyltransferase: Strop_2230.
2. dTDP-glucose => dTDP-4-oxo-6-deoxy-D-glucose. dTDP-glucose <=> dTDP-4-oxo-6-deoxy-D-glucose + H2O (R06513, EC 4.2.1.46). Catalysed by dTDP-glucose 4,6-dehydratase: Strop_2222, Strop_2246, Strop_4509.
3. dTDP-4-oxo-6-deoxy-D-glucose <=> dTDP-4-dehydro-beta-L-rhamnose (R06514, EC 5.1.3.13). Catalysed by dTDP-4-dehydrorhamnose 3,5-epimerase: Strop_2902.
4. dTDP-4-dehydro-beta-L-rhamnose => dTDP-L-rhamnose. dTDP-L-rhamnose + NADP+ <=> dTDP-4-dehydro-beta-L-rhamnose + NADPH + H+ (R02777, EC 1.1.1.133). Catalysed by dTDP-4-dehydrorhamnose reductase: Strop_1177.

## Reaction sequence 2 (genes listed for only part of it)
1. Sedoheptulose 7-phosphate <=> D-glycero-beta-D-manno-Heptose 7-phosphate (R05645, EC 5.3.1.28). Catalysed by D-sedoheptulose 7-phosphate isomerase: Strop_1763.
2. D-glycero-beta-D-manno-Heptose 7-phosphate => D-glycero-beta-D-manno-Heptose 1,7-bisphosphate. ATP + D-glycero-beta-D-manno-Heptose 7-phosphate <=> ADP + D-glycero-beta-D-manno-Heptose 1,7-bisphosphate (R05646, EC 2.7.1.167). Catalysed by D-beta-D-heptose 7-phosphate kinase / D-beta-D-heptose 1-phosphate adenosyltransferase: Strop_1764, Strop_3975.
3. D-glycero-beta-D-manno-Heptose 1,7-bisphosphate => D-glycero-beta-D-manno-Heptose 1-phosphate. Reaction R05647. No gene is listed for this step.
4. D-glycero-beta-D-manno-Heptose 1-phosphate => ADP-D-glycero-beta-D-manno-heptose. ATP + D-glycero-beta-D-manno-Heptose 1-phosphate <=> Diphosphate + ADP-D-glycero-beta-D-manno-heptose (R05644, EC 2.7.7.70). Catalysed by D-beta-D-heptose 7-phosphate kinase / D-beta-D-heptose 1-phosphate adenosyltransferase: Strop_1764, Strop_3975.
5. ADP-D-glycero-beta-D-manno-heptose => ADP-L-glycero-beta-D-manno-heptose. Reaction R05176. No gene is listed for this step.

## Further reactions
- UDP-glucose => UDP-glucuronate. UDP-glucose + H2O + 2 NAD+ <=> UDP-glucuronate + 2 NADH + 2 H+ (R00286, EC 1.1.1.22). Catalysed by UDPglucose 6-dehydrogenase: Strop_0933, Strop_1504.
- CDP-3,6-dideoxy-D-glucose <=> CDP-3,6-dideoxy-D-mannose (R04266, EC 5.1.3.10). Catalysed by CDP-paratose 2-epimerase: Strop_0041.
- UDP-2-acetamido-3-amino-2,3-dideoxy-alpha-D-glucuronate => UDP-2,3-diacetamido-2,3-dideoxy-alpha-D-glucuronate. Acetyl-CoA + UDP-2-acetamido-3-amino-2,3-dideoxy-alpha-D-glucuronate <=> CoA + UDP-2,3-diacetamido-2,3-dideoxy-alpha-D-glucuronate (R10100, EC 2.3.1.201). Catalysed by UDP-2-acetamido-3-amino-2,3-dideoxy-glucuronate N-acetyltransferase: Strop_1694.
- Sedoheptulose 7-phosphate <=> D-glycero-alpha-D-manno-Heptose 7-phosphate (R09769, EC 5.3.1.28). Catalysed by D-sedoheptulose 7-phosphate isomerase: Strop_1763.
- D-Mannose 1-phosphate <=> GDP-mannose. GTP + D-Mannose 1-phosphate <=> Diphosphate + GDP-mannose (R00885, EC 2.7.7.13). Catalysed by mannose-1-phosphate guanylyltransferase: Strop_0940.
- D-Glucose 1-phosphate <=> UDP-glucose. UTP + D-Glucose 1-phosphate <=> Diphosphate + UDP-glucose (R00289, EC 2.7.7.9). Catalysed by UTP--glucose-1-phosphate uridylyltransferase: Strop_0745.
- N-Acetyl-alpha-D-glucosamine 1-phosphate => UDP-N-acetyl-alpha-D-glucosamine. UTP + N-Acetyl-alpha-D-glucosamine 1-phosphate <=> Diphosphate + UDP-N-acetyl-alpha-D-glucosamine (R00416, EC 2.7.7.23). Catalysed by bifunctional UDP-N-acetylglucosamine pyrophosphorylase / glucosamine-1-phosphate N-acetyltransferase: Strop_0788.

Name of this pathway: O-Antigen nucleotide sugar biosynthesis - Salinispora tropica
KEGG pathway stp00541
Class: Metabolism > Glycan biosynthesis and metabolism

## Modules complete in this genome
- dTDP-L-Rha biosynthesis, Glc-1P => dTDP-L-Rha (M00793)
